A KEGG organism pathway
Organism: Kocuria flava (Prokaryotes > Bacteria > Actinomycetota > Kocuria)
The steps and any description are KEGG's general ones. This genome's genes are matched to them by orthology.

Reactions
* Trinitrotoluene => 4-Hydroxylamino-2,6-dinitrotoluene. Trinitrotoluene + 2 NADPH + 2 H+ <=> 4-Hydroxylamino-2,6-dinitrotoluene + 2 NADP+ + H2O (R08014, EC 1.-.-.-). Catalysed by N-ethylmaleimide reductase: AS188_02475.
* Trinitrotoluene => 4-Hydroxylamino-2,6-dinitrotoluene. Trinitrotoluene + 2 NADH + 2 H+ <=> 4-Hydroxylamino-2,6-dinitrotoluene + 2 NAD+ + H2O (R08017, EC 1.-.-.-). Catalysed by N-ethylmaleimide reductase: AS188_02475.
* Trinitrotoluene => 2-Hydroxylamino-4,6-dinitrotoluene. Trinitrotoluene + 2 NADH + 2 H+ <=> 2-Hydroxylamino-4,6-dinitrotoluene + 2 NAD+ + H2O (R08042, EC 1.-.-.-). Catalysed by N-ethylmaleimide reductase: AS188_02475.

This pathway is Nitrotoluene degradation - Kocuria flava.
KEGG pathway kfv00633
Class: Metabolism > Xenobiotics biodegradation and metabolism
